Zebrafish-GEM: N-glycan metabolism
Organism: Danio rerio
95 reactions and 70 genes.

reaction | equation | compartment | EC | gene rule | PMID
MAR00055: Alpha-Mannosidase | (alpha-D-mannosyl)2-beta-D-mannosyl-N-acetylglucosamine + 2 H2O => beta-1,4-mannose-N-acetylglucosamine + 2 mannose | cytosol | 3.2.1.24 | man2c1 | -
MAR00471: Endo-Beta-N-Acetylglucosaminidase | de-Fuc form of PA6 (wo peptide linkage) + H2O => de-Fuc, GlcNAc removed PA6 (wo peptide linkage) + N-acetylglucosamine | cytosol | 3.2.1.96 | engase | 12114544
MAR01713: Sialidase | de-Fuc, GlcNAc removed PA6 (wo peptide linkage) + 2 H2O => l2n2m2mn + 2 N-acetylneuraminate | cytosol | 3.2.1.18 | neu4 | 10191093
MAR00472: Endo-Beta-N-Acetylglucosaminidase | H2O + n2m2nm => n2m2nmn + N-acetylglucosamine | cytosol | 3.2.1.96 | engase | 12114544
MAR00473: Endomannosidase (Glc1Man-Producing), Golgi Apparatus | (alpha-D-Glucosyl)-(alpha-D-mannosyl)8-beta-D-mannosyl-diacetylchitobiosyl-L-asparagine (protein) + H2O => (alpha-D-mannosyl)7-beta-D-mannosyl-diacetylchitobiosyl-L-asparagine, isoform A (protein) + Glucose-1,3-Mannose Oligosaccharide | Golgi apparatus | - | - | 11007802, 12770767
MAR07310: mannosyl-oligosaccharide 1,2-alpha-mannosidase | (alpha-D-mannosyl)7-beta-D-mannosyl-diacetylchitobiosyl-L-asparagine, isoform A (protein) + H2O => (alpha-D-mannosyl)6-beta-D-mannosyl-diacetylchitobiosyl-L-asparagine (protein) (A) + mannose | Golgi apparatus | 3.2.1.113 | man1a1 or man1b1a or man1b1b or man1a2 | -
MAR07315: mannosyl-oligosaccharide 1,2-alpha-mannosidase | (alpha-D-mannosyl)6-beta-D-mannosyl-diacetylchitobiosyl-L-asparagine (protein) (A) + H2O => (alpha-D-mannosyl)5-beta-D-mannosyl-diacetylchitobiosyl-L-asparagine (protein) (C) + mannose | Golgi apparatus | 3.2.1.113 | man1a1 or man1b1a or man1b1b or man1a2 | -
MAR07320: mannosyl-oligosaccharide 1,2-alpha-mannosidase | (alpha-D-mannosyl)5-beta-D-mannosyl-diacetylchitobiosyl-L-asparagine (protein) (C) + H2O => (alpha-D-mannosyl)4-beta-D-mannosyl-diacetylchitobiosyl-L-asparagine (protein) + mannose | Golgi apparatus | 3.2.1.113 | man1a1 or man1b1a or man1b1b or man1a2 | -
MAR07323: alpha-1,3-mannosyl-glycoprotein 2-beta-N-acetylglucosaminyltransferase | (alpha-D-mannosyl)4-beta-D-mannosyl-diacetylchitobiosyl-L-asparagine (protein) + UDP-N-acetylglucosamine => H+ + nm4masn + UDP | Golgi apparatus | 2.4.1.101 | mgat1a or mgat1b | -
MAR07324: mannosyl-oligosaccharide 1,3-1,6-alpha-mannosidase (nm4masn) | 2 H2O + nm4masn => 2 mannose + nm2masn | Golgi apparatus | 3.2.1.114 | man2a1 or man2a2 | -
MAR07325: alpha-1,6-mannosyl-glycoprotein 2-beta-N-acetylglucosaminyltransferase (nm2masn) | nm2masn + UDP-N-acetylglucosamine => H+ + n2m2masn + UDP | Golgi apparatus | 2.4.1.143 | mgat2 | -
MAR07326: beta-1,4-mannosyl-glycoprotein 4-beta-N-acetylglucosaminyltransferase (n2m2masn) | n2m2masn + UDP-N-acetylglucosamine => H+ + n2m2nmasn + UDP | Golgi apparatus | 2.4.1.144 | mgat3b | -
MAR07327: n2m2masn to G00020 conversion | n2m2masn + UDP-N-acetylglucosamine => G00020 + H+ + UDP | Golgi apparatus | 2.4.1.145 | mgat4a or mgat4b or mgat4c | -
MAR07328: alpha-1,6-mannosylglycoprotein 6-beta-N-acetylglucosaminyltransferase (G00020) | G00020 + UDP-N-acetylglucosamine => G00021 + H+ + UDP | Golgi apparatus | 2.4.1.155 | mgat5 | -
MAR07329: MGAT4 (G00021) | G00021 + UDP-N-acetylglucosamine => G00022 + H+ + UDP | Golgi apparatus | 2.4.1.201 | mgat4c | 10570912
MAR07332: fucosyltransferase (GDP-L-fucose) | GDP-L-fucose + n2m2masn => fn2m2masn + GDP + H+ | Golgi apparatus | 2.4.1.68 | fut8a | -
MAR07333: beta-N-acetylglucosaminylglycopeptide beta-1,4-galactosyltransferase (fn2m2masn) | fn2m2masn + 2 UDP-galactose => 2 H+ + l2fn2m2masn + 2 UDP | Golgi apparatus | 2.4.1.38 | b4galt1l or b4galt2 or b4galt5 or b4galt3 | -
MAR07334: beta-galactoside alpha-(2,6)-sialyltransferase (CMP-N-acetylneuraminate) | 2 CMP-N-acetylneuraminate + l2fn2m2masn => 2 CMP + 2 H+ + PA6 | Golgi apparatus | 2.4.3.1 | st6gal1 or st6gal2a | -
MAR08693: n2m2masn to n3m2masn conversion | n2m2masn + UDP-N-acetylglucosamine => H+ + n3m2masn + UDP | Golgi apparatus | 2.4.1.145 | mgat4a or mgat4b or mgat4c | -
MAR08694: alpha-1,6-mannosylglycoprotein 6-beta-N-acetylglucosaminyltransferase (n3m2masn) | n3m2masn + UDP-N-acetylglucosamine => H+ + n4m2masn + UDP | Golgi apparatus | 2.4.1.155 | mgat5 | -
MAR08695: n4m2masn to n5m2masn conversion | n4m2masn + UDP-N-acetylglucosamine => H+ + n5m2masn + UDP | Golgi apparatus | - | - | -
MAR07313: mannosyl-oligosaccharide 1,2-alpha-mannosidase | (alpha-D-mannosyl)7-beta-D-mannosyl-diacetylchitobiosyl-L-asparagine, isoform A (protein) + H2O => (alpha-D-mannosyl)6-beta-D-mannosyl-diacetylchitobiosyl-L-asparagine (protein) (C) + mannose | Golgi apparatus | 3.2.1.113 | man1a1 or man1b1a or man1b1b or man1a2 | -
MAR07319: mannosyl-oligosaccharide 1,2-alpha-mannosidase | (alpha-D-mannosyl)6-beta-D-mannosyl-diacetylchitobiosyl-L-asparagine (protein) (C) + H2O => (alpha-D-mannosyl)5-beta-D-mannosyl-diacetylchitobiosyl-L-asparagine (protein) (C) + mannose | Golgi apparatus | 3.2.1.113 | man1a1 or man1b1a or man1b1b or man1a2 | -
MAR00474: Endomannosidase (Glc2Man-Producing), Golgi Apparatus | (alpha-D-Glucosyl)2-(alpha-D-mannosyl)8-beta-D-mannosyl-diacetylchitobiosyl-L-asparagine (protein) + H2O => (alpha-D-mannosyl)7-beta-D-mannosyl-diacetylchitobiosyl-L-asparagine, isoform A (protein) + (2)[Glucose-1,3]-Mannose Oligosaccharide | Golgi apparatus | 3.2.1.96 | - | 11007802, 12770767
MAR00475: Endomannosidase (Glc3Man-Producing), Golgi Apparatus | (alpha-D-Glucosyl)3-(alpha-D-mannosyl)8-beta-D-mannosyl-diacetylchitobiosyl-L-asparagine (protein) + H2O => (alpha-D-mannosyl)7-beta-D-mannosyl-diacetylchitobiosyl-L-asparagine, isoform A (protein) + Glucose-1,2-(2)[Glucose-1,3]-Mannose Oligosaccharide | Golgi apparatus | 3.2.1.96 | - | 11007802, 12770767
MAR00480: Endomannosidase (M6Masnc-Producing), Golgi Apparatus | glucosyl-(alpha-D-mannosyl)7-beta-D-mannosyl-diacetylchitobiosyl-L-asparagine, isoform C (protein) + H2O => (alpha-D-mannosyl)6-beta-D-mannosyl-diacetylchitobiosyl-L-asparagine (protein) (C) + Glucose-1,3-Mannose Oligosaccharide | Golgi apparatus | 3.2.1.96 | - | 11007802
MAR00485: Endomannosidase (M6Masnb2-Producing), Golgi Apparatus | glucosyl-(alpha-D-mannosyl)7-beta-D-mannosyl-diacetylchitobiosyl-L-asparagine, isoform B (protein) + H2O => (alpha-D-mannosyl)6-beta-D-mannosyl-diacetylchitobiosyl-L-asparagine (protein) (B2) + Glucose-1,3-Mannose Oligosaccharide | Golgi apparatus | 3.2.1.96 | - | -
MAR07317: mannosyl-oligosaccharide 1,2-alpha-mannosidase | (alpha-D-mannosyl)6-beta-D-mannosyl-diacetylchitobiosyl-L-asparagine (protein) (B2) + H2O => (alpha-D-mannosyl)5-beta-D-mannosyl-diacetylchitobiosyl-L-asparagine (protein) (B1) + mannose | Golgi apparatus | 3.2.1.113 | man1a1 or man1b1a or man1b1b or man1a2 | -
MAR07321: mannosyl-oligosaccharide 1,2-alpha-mannosidase | (alpha-D-mannosyl)5-beta-D-mannosyl-diacetylchitobiosyl-L-asparagine (protein) (B1) + H2O => (alpha-D-mannosyl)4-beta-D-mannosyl-diacetylchitobiosyl-L-asparagine (protein) + mannose | Golgi apparatus | 3.2.1.113 | man1a1 or man1b1a or man1b1b or man1a2 | -
MAR07318: mannosyl-oligosaccharide 1,2-alpha-mannosidase | (alpha-D-mannosyl)6-beta-D-mannosyl-diacetylchitobiosyl-L-asparagine (protein) (B2) + H2O => (alpha-D-mannosyl)5-beta-D-mannosyl-diacetylchitobiosyl-L-asparagine (protein) (B2) + mannose | Golgi apparatus | 3.2.1.113 | man1a1 or man1b1a or man1b1b or man1a2 | -
MAR07322: mannosyl-oligosaccharide 1,2-alpha-mannosidase | (alpha-D-mannosyl)5-beta-D-mannosyl-diacetylchitobiosyl-L-asparagine (protein) (B2) + H2O => (alpha-D-mannosyl)4-beta-D-mannosyl-diacetylchitobiosyl-L-asparagine (protein) + mannose | Golgi apparatus | 3.2.1.113 | man1a1 or man1b1a or man1b1b or man1a2 | -
MAR00554: Endomannosidase (M5Masnb1-Producing), Golgi Apparatus | glucosyl-(alpha-D-mannosyl)6-beta-D-mannosyl-diacetylchitobiosyl-L-asparagine (protein) + H2O => (alpha-D-mannosyl)5-beta-D-mannosyl-diacetylchitobiosyl-L-asparagine (protein) (B1) + Glucose-1,3-Mannose Oligosaccharide | Golgi apparatus | 3.2.1.96 | - | -
MAR01532: (2E,6E)-farnesyl diphosphate synthase (dimethylallyl-PP) | dimethylallyl-PP + farnesyl-PP => PPi + trans,trans,cis-geranyl-geranyl-pp | cytosol | 2.5.1.10 | ggps1 or fdps | 9741684, 9054372
MAR07254: dehydrodolichyl diphosphate synthase subunit (isopentenyl-pPP) | 16 isopentenyl-pPP + trans,trans,cis-geranyl-geranyl-pp => dehydrodolichol-diphosphate + 16 PPi | cytosol | 2.5.1.87 | dhdds | -
MAR07258: dehydrodolichol-diphosphate hydrolysis | dehydrodolichol-diphosphate + H2O => dehydrodolichol-phosphate + H+ + Pi | cytosol | - | - | -
MAR07259: dehydrodolichol-phosphate hydrolysis | dehydrodolichol-phosphate + H2O => dehydrodolichol + Pi | cytosol | - | - | -
MAR07260: dehydrodolichol reduction | dehydrodolichol + H+ + NADPH => dolichol + NADP+ | cytosol | - | - | -
MAR00333: Dolichol Diffusion, Human (Uterus) | dolichol [endoplasmic reticulum] <=> dolichol [cytosol] | several | 3.6.1.43 | - | -
MAR07263: CTP:dolichol O-phosphotransferase | CTP + dolichol => CDP + dolichyl-phosphate + H+ | cytosol | 2.7.1.108 | dolk | -
MAR01818: UDPglucose:Dolichyl-Phosphate Beta-D-Glucosyltransferase (Liver) | dolichyl-phosphate + UDP-glucose => dolichyl-D-glucosyl-phosphate + UDP | cytosol | 2.4.1.117 | alg5 | 8280060
MAR00316: Dolichyl Beta-D-Glucosyl Phosphate Flippase (Liver) | dolichyl-D-glucosyl-phosphate [cytosol] => dolichyl-D-glucosyl-phosphate [endoplasmic reticulum] | several | - | - | 12137737
MAR07279: ALG6 alpha-1,3-glucosyltransferase | dolichyl-D-glucosyl-phosphate + G00007 => dolichyl-phosphate + G10598 + H+ | endoplasmic reticulum | 2.4.1.267 | alg6 | -
MAR07261: ALG10 alpha-1,2-glucosyltransferase (dolichyl-phosphate) | dolichyl-phosphate + H2O => dolichol + Pi | endoplasmic reticulum | 2.4.1.256 | alg10 | -
MAR07278: UDPglucose:dolichyl-phosphate beta-D-glucosyltransferase | dolichyl-phosphate + UDP-glucose => dolichyl-D-glucosyl-phosphate + UDP | endoplasmic reticulum | 2.4.1.117 | alg5 | -
MAR07280: ALG8 alpha-1,3-glucosyltransferase | dolichyl-D-glucosyl-phosphate + G10598 => dolichyl-phosphate + G10599 + H+ | endoplasmic reticulum | 2.4.1.265 | alg8 | -
MAR07281: dolichyl-D-glucosyl-phosphate to G00008 conversion | dolichyl-D-glucosyl-phosphate + G10599 => (Glc)3 (GlcNAc)2 (Man)9 (PP-Dol)1 + dolichyl-phosphate + H+ | endoplasmic reticulum | 2.4.1.256 | alg10 or alg8 | -
MAR07285: dolichyl-diphosphooligosaccharide-protein glycotransferase (G00008) | (Glc)3 (GlcNAc)2 (Man)9 (PP-Dol)1 + [protein]-L-asparagine => (alpha-D-Glucosyl)3-(alpha-D-mannosyl)8-beta-D-mannosyl-diacetylchitobiosyl-L-asparagine (protein) + dolichyl-diphosphate + H+ | endoplasmic reticulum | 2.4.99.18 | (rpn2 and dad1 and stt3a and rpn1 and ddost) or (tusc3 and rpn2 and dad1 and stt3b and rpn1 and ddost) | -
MAR07286: mannosyl-oligosaccharide glucosidase | (alpha-D-Glucosyl)3-(alpha-D-mannosyl)8-beta-D-mannosyl-diacetylchitobiosyl-L-asparagine (protein) + H2O => (alpha-D-Glucosyl)2-(alpha-D-mannosyl)8-beta-D-mannosyl-diacetylchitobiosyl-L-asparagine (protein) + glucose | endoplasmic reticulum | 3.2.1.106 | mogs | -
MAR07287: glucosidase II alpha subunit | (alpha-D-Glucosyl)2-(alpha-D-mannosyl)8-beta-D-mannosyl-diacetylchitobiosyl-L-asparagine (protein) + H2O => (alpha-D-Glucosyl)-(alpha-D-mannosyl)8-beta-D-mannosyl-diacetylchitobiosyl-L-asparagine (protein) + glucose | endoplasmic reticulum | 3.2.1.84 | ganaba or ganabb | -
MAR07288: (alpha-D-Glucosyl)-(alpha-D... hydrolysis | (alpha-D-Glucosyl)-(alpha-D-mannosyl)8-beta-D-mannosyl-diacetylchitobiosyl-L-asparagine (protein) + H2O => glucosyl-(alpha-D-mannosyl)7-beta-D-mannosyl-diacetylchitobiosyl-L-asparagine, isoform C (protein) + mannose | endoplasmic reticulum | - | - | -
MAR07291: mannosyl-oligosaccharide 1,2-alpha-mannosidase | glucosyl-(alpha-D-mannosyl)7-beta-D-mannosyl-diacetylchitobiosyl-L-asparagine, isoform C (protein) + H2O => glucosyl-(alpha-D-mannosyl)6-beta-D-mannosyl-diacetylchitobiosyl-L-asparagine (protein) + mannose | endoplasmic reticulum | 3.2.1.113 | man1a1 or man1b1a or man1b1b or man1a2 | -
MAR07289: mannosyl-oligosaccharide 1,2-alpha-mannosidase | (alpha-D-Glucosyl)-(alpha-D-mannosyl)8-beta-D-mannosyl-diacetylchitobiosyl-L-asparagine (protein) + H2O => glucosyl-(alpha-D-mannosyl)7-beta-D-mannosyl-diacetylchitobiosyl-L-asparagine, isoform B (protein) + mannose | endoplasmic reticulum | 3.2.1.113 | man1a1 or man1b1a or man1b1b or man1a2 | -
MAR07292: glucosyl-(alpha-D-mannosyl)7... hydrolysis | glucosyl-(alpha-D-mannosyl)7-beta-D-mannosyl-diacetylchitobiosyl-L-asparagine, isoform B (protein) + H2O => glucosyl-(alpha-D-mannosyl)6-beta-D-mannosyl-diacetylchitobiosyl-L-asparagine (protein) + mannose | endoplasmic reticulum | - | - | -
MAR07290: (alpha-D-Glucosyl)-(alpha-D... hydrolysis | (alpha-D-Glucosyl)-(alpha-D-mannosyl)8-beta-D-mannosyl-diacetylchitobiosyl-L-asparagine (protein) + H2O => (alpha-D-mannosyl)8-beta-D-mannosyl-diacetylchitobiosyl-L-asparagine (protein) + glucose | endoplasmic reticulum | - | - | -
MAR07293: mannosyl-oligosaccharide 1,2-alpha-mannosidase | (alpha-D-mannosyl)8-beta-D-mannosyl-diacetylchitobiosyl-L-asparagine (protein) + H2O => (alpha-D-mannosyl)7-beta-D-mannosyl-diacetylchitobiosyl-L-asparagine, isoform B (protein) + mannose | endoplasmic reticulum | 3.2.1.113 | man1a1 or man1b1a or man1b1b or man1a2 | -
MAR08691: Dolichyl-diphosphate phosphohydrolase | dolichyl-diphosphate + H2O => dolichyl-phosphate + H+ + Pi | endoplasmic reticulum | 3.6.1.43 | dolpp1 | -
MAR08692: dolichyl-D-glucosyl-phosphate hydrolysis | dolichyl-D-glucosyl-phosphate + H2O => dolichyl-phosphate + glucose + H+ | endoplasmic reticulum | - | - | -
MAR07264: dolichyl-phosphate N-acetylglucosaminephosphotransferase (dolichyl-phosphate) | dolichyl-phosphate + UDP-N-acetylglucosamine => N-acetyl-D-glucosaminyldiphosphodolichol + UMP | cytosol | 2.7.8.15 | dpagt1 | -
MAR07265: N-acetylglucosaminyldiphosphodolichol N-acetylglucosaminyltransferase | N-acetyl-D-glucosaminyldiphosphodolichol + UDP-N-acetylglucosamine => H+ + N,N-chitobiosyldiphosphodolichol + UDP | cytosol | 2.4.1.141 | alg13 or alg14 | -
MAR07266: ALG1 chitobiosyldiphosphodolichol beta-mannosyltransferase (GDP-mannose) | GDP-mannose + N,N-chitobiosyldiphosphodolichol => beta-D-mannosyldiacetylchitobiosyldiphosphodolichol + GDP + H+ | cytosol | 2.4.1.142 | alg1 | -
MAR07267: GDPmannose:glycolipid 1,3-alpha-D-mannosyltransferase | beta-D-mannosyldiacetylchitobiosyldiphosphodolichol + GDP-mannose => alpha-D-mannosyl-beta-D-mannosyl-diacetylchitobiosyldiphosphodolichol + GDP + H+ | cytosol | 2.4.1.132 | alg2 | -
MAR07268: ALG2 alpha-1,3/1,6-mannosyltransferase | alpha-D-mannosyl-beta-D-mannosyl-diacetylchitobiosyldiphosphodolichol + GDP-mannose => G00005 + GDP + H+ | cytosol | 2.4.1.257 | alg2 | -
MAR07269: GDP-mannose:glycolipid 1,2-alpha-D-mannosyltransferase | G00005 + GDP-mannose => G10526 + GDP + H+ | cytosol | 2.4.1.131 | alg11 | -
MAR07270: GDP-mannose:glycolipid 1,2-alpha-D-mannosyltransferase | G10526 + GDP-mannose => G00006 + GDP + H+ | cytosol | 2.4.1.131 | alg11 | -
MAR07271: GDPmannose:dolichyl-phosphate O-beta-D-mannosyltransferase | dolichyl-phosphate + GDP-mannose => dolichyl-phosphate-D-mannose + GDP | cytosol | 2.4.1.83 | (dpm1 and dpm2 and dpm3) or alg12 | -
MAR07256: Dolichyl-diphosphate phosphohydrolase | dolichyl-diphosphate + H2O => dolichyl-phosphate + H+ + Pi | cytosol | 3.6.1.43 | dolpp1 | -
MAR07274: ALG3 alpha-1,3-mannosyltransferase (dolichyl-phosphate-D-mannose) | dolichyl-phosphate-D-mannose + G00006 => dolichyl-phosphate + G10595 + H+ | endoplasmic reticulum | 2.4.1.258 | alg3 | -
MAR07275: dolichyl-P-Man:Man6GlcNAc2-PP-dolichol alpha-1,2-mannosyltransferase | dolichyl-phosphate-D-mannose + G10595 => dolichyl-phosphate + G10596 + H+ | endoplasmic reticulum | 2.4.1.259 | (dpm1 and dpm2 and dpm3) or alg9 | -
MAR07276: dolichyl-P-Man:Man7GlcNAc2-PP-dolichol alpha-1,6-mannosyltransferase | dolichyl-phosphate-D-mannose + G10596 => dolichyl-phosphate + G10597 + H+ | endoplasmic reticulum | 2.4.1.260 | alg12 or alg3 | -
MAR07277: ALG9 alpha-1,2-mannosyltransferase (dolichyl-phosphate-D-mannose) | dolichyl-phosphate-D-mannose + G10597 => dolichyl-phosphate + G00007 + H+ | endoplasmic reticulum | 2.4.1.261 | alg9 | -
MAR07301: (alpha-D-Glucosyl)3-(alpha-D... hydrolysis | (alpha-D-Glucosyl)3-(alpha-D-mannosyl)8-beta-D-mannosyl-diacetylchitobiosyl-L-asparagine (protein) + 4 H2O => (alpha-D-mannosyl)7-beta-D-mannosyl-diacetylchitobiosyl-L-asparagine, isoform A (protein) + 3 glucose + mannose | Golgi apparatus | - | - | -
MAR07302: (alpha-D-Glucosyl)2-(alpha-D... hydrolysis | (alpha-D-Glucosyl)2-(alpha-D-mannosyl)8-beta-D-mannosyl-diacetylchitobiosyl-L-asparagine (protein) + 3 H2O => (alpha-D-mannosyl)7-beta-D-mannosyl-diacetylchitobiosyl-L-asparagine, isoform A (protein) + 2 glucose + mannose | Golgi apparatus | - | - | -
MAR07303: (alpha-D-Glucosyl)-(alpha-D... hydrolysis | (alpha-D-Glucosyl)-(alpha-D-mannosyl)8-beta-D-mannosyl-diacetylchitobiosyl-L-asparagine (protein) + 2 H2O => (alpha-D-mannosyl)7-beta-D-mannosyl-diacetylchitobiosyl-L-asparagine, isoform A (protein) + glucose + mannose | Golgi apparatus | - | - | -
MAR07304: glucosyl-(alpha-D-mannosyl)7... hydrolysis | glucosyl-(alpha-D-mannosyl)7-beta-D-mannosyl-diacetylchitobiosyl-L-asparagine, isoform C (protein) + 2 H2O => (alpha-D-mannosyl)6-beta-D-mannosyl-diacetylchitobiosyl-L-asparagine (protein) (C) + glucose + mannose | Golgi apparatus | - | - | -
MAR07305: glucosyl-(alpha-D-mannosyl)7... hydrolysis | glucosyl-(alpha-D-mannosyl)7-beta-D-mannosyl-diacetylchitobiosyl-L-asparagine, isoform B (protein) + 2 H2O => (alpha-D-mannosyl)6-beta-D-mannosyl-diacetylchitobiosyl-L-asparagine (protein) (B2) + glucose + mannose | Golgi apparatus | - | - | -
MAR07306: glucosyl-(alpha-D-mannosyl)6... hydrolysis | glucosyl-(alpha-D-mannosyl)6-beta-D-mannosyl-diacetylchitobiosyl-L-asparagine (protein) + 2 H2O => (alpha-D-mannosyl)5-beta-D-mannosyl-diacetylchitobiosyl-L-asparagine (protein) (B1) + glucose + mannose | Golgi apparatus | - | - | -
MAR07308: mannosyl-oligosaccharide 1,2-alpha-mannosidase | (alpha-D-mannosyl)8-beta-D-mannosyl-diacetylchitobiosyl-L-asparagine (protein) + H2O => (alpha-D-mannosyl)7-beta-D-mannosyl-diacetylchitobiosyl-L-asparagine, isoform A (protein) + mannose | Golgi apparatus | 3.2.1.113 | man1a1 or man1b1a or man1b1b or man1a2 | -
MAR07309: mannosyl-oligosaccharide 1,2-alpha-mannosidase | (alpha-D-mannosyl)8-beta-D-mannosyl-diacetylchitobiosyl-L-asparagine (protein) + H2O => (alpha-D-mannosyl)7-beta-D-mannosyl-diacetylchitobiosyl-L-asparagine, isoform C (protein) + mannose | Golgi apparatus | 3.2.1.113 | man1a1 or man1b1a or man1b1b or man1a2 | -
MAR07314: mannosyl-oligosaccharide 1,2-alpha-mannosidase | (alpha-D-mannosyl)7-beta-D-mannosyl-diacetylchitobiosyl-L-asparagine, isoform C (protein) + H2O => (alpha-D-mannosyl)6-beta-D-mannosyl-diacetylchitobiosyl-L-asparagine (protein) (C) + mannose | Golgi apparatus | 3.2.1.113 | man1a1 or man1b1a or man1b1b or man1a2 | -
MAR07311: mannosyl-oligosaccharide 1,2-alpha-mannosidase | (alpha-D-mannosyl)7-beta-D-mannosyl-diacetylchitobiosyl-L-asparagine, isoform B (protein) + H2O => (alpha-D-mannosyl)6-beta-D-mannosyl-diacetylchitobiosyl-L-asparagine (protein) (B1) + mannose | Golgi apparatus | 3.2.1.113 | man1a1 or man1b1a or man1b1b or man1a2 | -
MAR07316: mannosyl-oligosaccharide 1,2-alpha-mannosidase | (alpha-D-mannosyl)6-beta-D-mannosyl-diacetylchitobiosyl-L-asparagine (protein) (B1) + H2O => (alpha-D-mannosyl)5-beta-D-mannosyl-diacetylchitobiosyl-L-asparagine (protein) (B1) + mannose | Golgi apparatus | 3.2.1.113 | man1a1 or man1b1a or man1b1b or man1a2 | -
MAR07312: mannosyl-oligosaccharide 1,2-alpha-mannosidase | (alpha-D-mannosyl)7-beta-D-mannosyl-diacetylchitobiosyl-L-asparagine, isoform B (protein) + H2O => (alpha-D-mannosyl)6-beta-D-mannosyl-diacetylchitobiosyl-L-asparagine (protein) (B2) + mannose | Golgi apparatus | 3.2.1.113 | man1a1 or man1b1a or man1b1b or man1a2 | -
MAR07580: alpha-L-fucosidase (PA6) | H2O + PA6 => 6-deoxy-L-galactose + de-Fuc form of PA6 | extracellular | 3.2.1.51 | fuca2 or fuca1.1 or fuca1.2 | -
MAR07582: alpha-L-fucosidase (PA6) | H2O + PA6 => 6-deoxy-L-galactose + de-Fuc form of PA6 | lysosome | 3.2.1.51 | fuca2 or fuca1.1 or fuca1.2 | -
MAR07574: aspartylglucosaminidase (de-Fuc form of PA6) | de-Fuc form of PA6 + H2O => [protein]-L-asparagine + de-Fuc form of PA6 (wo peptide linkage) | lysosome | 3.5.1.26 | aga | -
MAR07575: endo-beta-N-acetylglucosaminidase (de-Fuc form of PA6 (wo peptide linkage)) | de-Fuc form of PA6 (wo peptide linkage) + H2O => de-Fuc, GlcNAc removed PA6 (wo peptide linkage) + N-acetylglucosamine | lysosome | 3.2.1.96 | engase | -
MAR07576: carboxypeptidase C (de-Fuc, GlcNAc removed PA6 (wo peptide linkage)) | de-Fuc, GlcNAc removed PA6 (wo peptide linkage) + 2 H2O => l2n2m2mn + 2 N-acetylneuraminate | lysosome | 3.4.16.5, 3.2.1.18, 3.2.1.23 | ctsa or neu3.1 or glb1 or neu4 or neu1 | -
MAR07577: N-acetylgalactosamine-6-sulfatase (l2n2m2mn) | 2 H2O + l2n2m2mn => 2 galactose + n2m2mn | lysosome | 3.1.6.4, 3.2.1.18, 3.2.1.23, 3.4.16.5 | ctsa and galns and glb1 and neu1 | -
MAR07578: beta-N-acetylhexosaminidase (n2m2mn) | 2 H2O + n2m2mn => (alpha-D-mannosyl)2-beta-D-mannosyl-N-acetylglucosamine + 2 N-acetylglucosamine | lysosome | 3.2.1.52 | hexb or hexd or hexa | -
MAR07428: alpha-mannosidase ((alpha-D-mannosyl)2-beta-D-mannosyl-N-acetylglucosamine) | (alpha-D-mannosyl)2-beta-D-mannosyl-N-acetylglucosamine + 2 H2O => beta-1,4-mannose-N-acetylglucosamine + 2 mannose | lysosome | 3.2.1.24 | man2b2 or man2b1 or man2c1 | -
MAR07429: mannosidase beta (beta-1,4-mannose-N-acetylglucosamine) | beta-1,4-mannose-N-acetylglucosamine + H2O => mannose + N-acetylglucosamine | lysosome | 3.2.1.25 | manba | -
MAR07585: aspartylglucosaminidase (n2m2nmasn) | H2O + n2m2nmasn => [protein]-L-asparagine + n2m2nm | lysosome | 3.5.1.26 | aga | -
MAR07586: endo-beta-N-acetylglucosaminidase (n2m2nm) | H2O + n2m2nm => n2m2nmn + N-acetylglucosamine | lysosome | 3.2.1.96 | engase | -
MAR07587: beta-N-acetylhexosaminidase (n2m2nmn) | 3 H2O + n2m2nmn => (alpha-D-mannosyl)2-beta-D-mannosyl-N-acetylglucosamine + 3 N-acetylglucosamine | lysosome | 3.2.1.52 | hexb or hexd | -
MAR11409: tetrahydrofolate synthase (farnesyl-PP) | farnesyl-PP + isopentenyl-pPP => PPi + trans,trans,cis-geranyl-geranyl-pp | cytosol | 6.3.2.17 | - | -